# LOC106296737 targets (part 1 of 3)

Organism: Brassica oleracea
Source: PlantRegMap

Genes with the motif in their promoter (3896):
atp4, LOC106292165, LOC106292166, LOC106292167, LOC106292181, LOC106292186, LOC106292189, LOC106292190, LOC106292196, LOC106292212, LOC106292235, LOC106292239, LOC106292258, LOC106292269, LOC106292307, LOC106292323, LOC106292338, LOC106292339, LOC106292369, LOC106292374, LOC106292376, LOC106292388, LOC106292433, LOC106292442, LOC106292443,
LOC106292444, LOC106292466, LOC106292473, LOC106292478, LOC106292481, LOC106292499, LOC106292510, LOC106292528, LOC106292531, LOC106292543, LOC106292554, LOC106292564, LOC106292572, LOC106292573, LOC106292591, LOC106292593, LOC106292596, LOC106292629, LOC106292663, LOC106292664, LOC106292667, LOC106292689, LOC106292698, LOC106292710, LOC106292720,
LOC106292723, LOC106292725, LOC106292754, LOC106292756, LOC106292775, LOC106292777, LOC106292787, LOC106292791, LOC106292795, LOC106292804, LOC106292806, LOC106292819, LOC106292822, LOC106292838, LOC106292856, LOC106292863, LOC106292871, LOC106292874, LOC106292885, LOC106292898, LOC106292899, LOC106292911, LOC106292929, LOC106292932, LOC106292945,
LOC106292965, LOC106292968, LOC106292990, LOC106293003, LOC106293031, LOC106293032, LOC106293034, LOC106293043, LOC106293067, LOC106293072, LOC106293076, LOC106293088, LOC106293091, LOC106293101, LOC106293105, LOC106293119, LOC106293122, LOC106293158, LOC106293168, LOC106293212, LOC106293213, LOC106293249, LOC106293267, LOC106293286, LOC106293296,
LOC106293300, LOC106293308, LOC106293327, LOC106293368, LOC106293371, LOC106293396, LOC106293402, LOC106293409, LOC106293410, LOC106293423, LOC106293478, LOC106293481, LOC106293485, LOC106293495, LOC106293522, LOC106293563, LOC106293573, LOC106293574, LOC106293588, LOC106293590, LOC106293598, LOC106293624, LOC106293659, LOC106293663, LOC106293667,
LOC106293688, LOC106293723, LOC106293725, LOC106293750, LOC106293775, LOC106293780, LOC106293810, LOC106293812, LOC106293833, LOC106293846, LOC106293847, LOC106293849, LOC106293871, LOC106293884, LOC106293891, LOC106293902, LOC106293917, LOC106293924, LOC106293938, LOC106293941, LOC106293973, LOC106293992, LOC106294001, LOC106294031, LOC106294053,
LOC106294098, LOC106294107, LOC106294135, LOC106294136, LOC106294159, LOC106294169, LOC106294175, LOC106294195, LOC106294206, LOC106294211, LOC106294213, LOC106294225, LOC106294235, LOC106294241, LOC106294247, LOC106294250, LOC106294283, LOC106294298, LOC106294318, LOC106294322, LOC106294334, LOC106294389, LOC106294417, LOC106294429, LOC106294432,
LOC106294440, LOC106294441, LOC106294454, LOC106294455, LOC106294463, LOC106294473, LOC106294502, LOC106294515, LOC106294520, LOC106294562, LOC106294570, LOC106294581, LOC106294587, LOC106294593, LOC106294620, LOC106294657, LOC106294678, LOC106294679, LOC106294698, LOC106294716, LOC106294719, LOC106294720, LOC106294741, LOC106294753, LOC106294761,
LOC106294762, LOC106294780, LOC106294782, LOC106294789, LOC106294805, LOC106294850, LOC106294870, LOC106294913, LOC106294927, LOC106294928, LOC106294945, LOC106294957, LOC106294958, LOC106294959, LOC106294966, LOC106294982, LOC106294987, LOC106294993, LOC106295041, LOC106295051, LOC106295056, LOC106295059, LOC106295071, LOC106295072, LOC106295081,
LOC106295085, LOC106295086, LOC106295097, LOC106295113, LOC106295123, LOC106295127, LOC106295128, LOC106295138, LOC106295144, LOC106295147, LOC106295159, LOC106295160, LOC106295172, LOC106295176, LOC106295181, LOC106295195, LOC106295197, LOC106295218, LOC106295224, LOC106295234, LOC106295244, LOC106295262, LOC106295277, LOC106295297, LOC106295298,
LOC106295307, LOC106295329, LOC106295345, LOC106295353, LOC106295356, LOC106295357, LOC106295358, LOC106295374, LOC106295381, LOC106295382, LOC106295391, LOC106295441, LOC106295451, LOC106295470, LOC106295485, LOC106295493, LOC106295494, LOC106295497, LOC106295510, LOC106295513, LOC106295515, LOC106295557, LOC106295593, LOC106295611, LOC106295614,
LOC106295632, LOC106295634, LOC106295637, LOC106295649, LOC106295665, LOC106295671, LOC106295678, LOC106295679, LOC106295709, LOC106295717, LOC106295725, LOC106295743, LOC106295744, LOC106295763, LOC106295765, LOC106295788, LOC106295790, LOC106295791, LOC106295801, LOC106295808, LOC106295849, LOC106295870, LOC106295875, LOC106295880, LOC106295893,
LOC106295905, LOC106295918, LOC106295929, LOC106295931, LOC106295935, LOC106295971, LOC106295980, LOC106295994, LOC106296001, LOC106296020, LOC106296038, LOC106296058, LOC106296069, LOC106296070, LOC106296071, LOC106296106, LOC106296112, LOC106296137, LOC106296202, LOC106296211, LOC106296216, LOC106296241, LOC106296253, LOC106296265, LOC106296315,
LOC106296324, LOC106296344, LOC106296355, LOC106296357, LOC106296371, LOC106296399, LOC106296404, LOC106296415, LOC106296443, LOC106296463, LOC106296489, LOC106296491, LOC106296493, LOC106296508, LOC106296528, LOC106296534, LOC106296540, LOC106296542, LOC106296547, LOC106296548, LOC106296552, LOC106296559, LOC106296562, LOC106296580, LOC106296588,
LOC106296593, LOC106296614, LOC106296631, LOC106296633, LOC106296662, LOC106296663, LOC106296664, LOC106296682, LOC106296688, LOC106296691, LOC106296710, LOC106296722, LOC106296725, LOC106296729, LOC106296757, LOC106296775, LOC106296794, LOC106296826, LOC106296831, LOC106296843, LOC106296847, LOC106296850, LOC106296861, LOC106296881, LOC106296901,
LOC106296902, LOC106296908, LOC106296930, LOC106296932, LOC106296934, LOC106296939, LOC106296940, LOC106296962, LOC106296970, LOC106296985, LOC106297003, LOC106297005, LOC106297010, LOC106297012, LOC106297027, LOC106297044, LOC106297057, LOC106297065, LOC106297111, LOC106297130, LOC106297133, LOC106297169, LOC106297218, LOC106297225, LOC106297253,
LOC106297254, LOC106297315, LOC106297333, LOC106297351, LOC106297354, LOC106297356, LOC106297373, LOC106297391, LOC106297417, LOC106297423, LOC106297429, LOC106297450, LOC106297451, LOC106297457, LOC106297469, LOC106297542, LOC106297545, LOC106297571, LOC106297575, LOC106297589, LOC106297608, LOC106297653, LOC106297660, LOC106297677, LOC106297686,
LOC106297702, LOC106297705, LOC106297707, LOC106297716, LOC106297717, LOC106297750, LOC106297753, LOC106297766, LOC106297767, LOC106297780, LOC106297792, LOC106297802, LOC106297854, LOC106297864, LOC106297867, LOC106297872, LOC106297892, LOC106297903, LOC106297908, LOC106297911, LOC106297980, LOC106297990, LOC106298025, LOC106298053, LOC106298071,
LOC106298074, LOC106298085, LOC106298099, LOC106298118, LOC106298119, LOC106298131, LOC106298151, LOC106298159, LOC106298161, LOC106298178, LOC106298187, LOC106298188, LOC106298194, LOC106298204, LOC106298211, LOC106298227, LOC106298228, LOC106298271, LOC106298298, LOC106298303, LOC106298318, LOC106298352, LOC106298356, LOC106298361, LOC106298372,
LOC106298380, LOC106298384, LOC106298401, LOC106298407, LOC106298474, LOC106298489, LOC106298502, LOC106298512, LOC106298531, LOC106298537, LOC106298551, LOC106298552, LOC106298553, LOC106298554, LOC106298566, LOC106298579, LOC106298585, LOC106298611, LOC106298618, LOC106298644, LOC106298646, LOC106298665, LOC106298674, LOC106298692, LOC106298718,
LOC106298725, LOC106298730, LOC106298751, LOC106298765, LOC106298773, LOC106298783, LOC106298797, LOC106298805, LOC106298839, LOC106298842, LOC106298843, LOC106298855, LOC106298856, LOC106298859, LOC106298942, LOC106298967, LOC106298996, LOC106299029, LOC106299031, LOC106299042, LOC106299046, LOC106299057, LOC106299065, LOC106299081, LOC106299105,
LOC106299111, LOC106299114, LOC106299116, LOC106299135, LOC106299136, LOC106299163, LOC106299166, LOC106299172, LOC106299175, LOC106299217, LOC106299253, LOC106299256, LOC106299264, LOC106299265, LOC106299267, LOC106299293, LOC106299329, LOC106299357, LOC106299360, LOC106299363, LOC106299390, LOC106299395, LOC106299396, LOC106299402, LOC106299415,
LOC106299479, LOC106299493, LOC106299508, LOC106299530, LOC106299562, LOC106299564, LOC106299571, LOC106299572, LOC106299634, LOC106299638, LOC106299643, LOC106299653, LOC106299666, LOC106299712, LOC106299755, LOC106299758, LOC106299759, LOC106299770, LOC106299784, LOC106299790, LOC106299811, LOC106299832, LOC106299863, LOC106299887, LOC106299905,
LOC106299916, LOC106299917, LOC106299924, LOC106299938, LOC106299952, LOC106299957, LOC106299968, LOC106299994, LOC106300023, LOC106300036, LOC106300037, LOC106300051, LOC106300063, LOC106300096, LOC106300102, LOC106300113, LOC106300117, LOC106300144, LOC106300145, LOC106300163, LOC106300164, LOC106300165, LOC106300183, LOC106300185, LOC106300187,
LOC106300201, LOC106300204, LOC106300216, LOC106300217, LOC106300230, LOC106300239, LOC106300241, LOC106300253, LOC106300277, LOC106300278, LOC106300290, LOC106300303, LOC106300304, LOC106300307, LOC106300319, LOC106300320, LOC106300326, LOC106300338, LOC106300361, LOC106300362, LOC106300371, LOC106300372, LOC106300377, LOC106300384, LOC106300386,
LOC106300387, LOC106300405, LOC106300444, LOC106300448, LOC106300451, LOC106300453, LOC106300457, LOC106300460, LOC106300481, LOC106300497, LOC106300506, LOC106300507, LOC106300526, LOC106300540, LOC106300544, LOC106300580, LOC106300593, LOC106300604, LOC106300609, LOC106300612, LOC106300623, LOC106300672, LOC106300684, LOC106300688, LOC106300692,
LOC106300705, LOC106300724, LOC106300739, LOC106300740, LOC106300749, LOC106300759, LOC106300761, LOC106300797, LOC106300798, LOC106300800, LOC106300814, LOC106300835, LOC106300882, LOC106300886, LOC106300942, LOC106300946, LOC106300951, LOC106300953, LOC106300956, LOC106300966, LOC106300975, LOC106300980, LOC106301072, LOC106301078, LOC106301083,
LOC106301085, LOC106301149, LOC106301160, LOC106301161, LOC106301166, LOC106301167, LOC106301196, LOC106301199, LOC106301215, LOC106301225, LOC106301231, LOC106301239, LOC106301240, LOC106301241, LOC106301253, LOC106301301, LOC106301308, LOC106301319, LOC106301324, LOC106301331, LOC106301334, LOC106301365, LOC106301418, LOC106301425, LOC106301430,
LOC106301435, LOC106301453, LOC106301457, LOC106301458, LOC106301484, LOC106301501, LOC106301508, LOC106301528, LOC106301530, LOC106301533, LOC106301538, LOC106301564, LOC106301565, LOC106301572, LOC106301589, LOC106301609, LOC106301613, LOC106301623, LOC106301624, LOC106301638, LOC106301656, LOC106301687, LOC106301695, LOC106301710, LOC106301757,
LOC106301774, LOC106301798, LOC106301840, LOC106301867, LOC106301873, LOC106301876, LOC106301903, LOC106301958, LOC106301961, LOC106301978, LOC106301983, LOC106301990, LOC106301991, LOC106302029, LOC106302030, LOC106302073, LOC106302084, LOC106302098, LOC106302101, LOC106302107, LOC106302114, LOC106302117, LOC106302157, LOC106302191, LOC106302240,
LOC106302281, LOC106302285, LOC106302289, LOC106302292, LOC106302306, LOC106302314, LOC106302317, LOC106302318, LOC106302327, LOC106302337, LOC106302378, LOC106302393, LOC106302394, LOC106302403, LOC106302412, LOC106302421, LOC106302435, LOC106302437, LOC106302443, LOC106302447, LOC106302456, LOC106302460, LOC106302466, LOC106302530, LOC106302533,
LOC106302538, LOC106302548, LOC106302561, LOC106302583, LOC106302590, LOC106302602, LOC106302604, LOC106302606, LOC106302609, LOC106302624, LOC106302634, LOC106302635, LOC106302644, LOC106302646, LOC106302647, LOC106302658, LOC106302677, LOC106302689, LOC106302701, LOC106302720, LOC106302727, LOC106302743, LOC106302748, LOC106302763, LOC106302809,
LOC106302814, LOC106302822, LOC106302823, LOC106302826, LOC106302834, LOC106302851, LOC106302855, LOC106302869, LOC106302871, LOC106302872, LOC106302878, LOC106302879, LOC106302901, LOC106302906, LOC106302917, LOC106302924, LOC106302929, LOC106302931, LOC106302961, LOC106302979, LOC106302991, LOC106302998, LOC106303005, LOC106303032, LOC106303037,
LOC106303050, LOC106303058, LOC106303060, LOC106303094, LOC106303095, LOC106303137, LOC106303158, LOC106303175, LOC106303191, LOC106303207, LOC106303210, LOC106303220, LOC106303222, LOC106303229, LOC106303236, LOC106303247, LOC106303261, LOC106303279, LOC106303302, LOC106303312, LOC106303313, LOC106303325, LOC106303336, LOC106303344, LOC106303398,
LOC106303399, LOC106303423, LOC106303428, LOC106303465, LOC106303467, LOC106303473, LOC106303486, LOC106303506, LOC106303512, LOC106303525, LOC106303534, LOC106303556, LOC106303564, LOC106303565, LOC106303604, LOC106303611, LOC106303637, LOC106303656, LOC106303677, LOC106303700, LOC106303748, LOC106303752, LOC106303754, LOC106303774, LOC106303776,
LOC106303783, LOC106303814, LOC106303841, LOC106303857, LOC106303858, LOC106303862, LOC106303863, LOC106303868, LOC106303870, LOC106303878, LOC106303898, LOC106303905, LOC106303921, LOC106303929, LOC106303930, LOC106303941, LOC106303984, LOC106304004, LOC106304032, LOC106304035, LOC106304039, LOC106304060, LOC106304077, LOC106304079, LOC106304089,
LOC106304103, LOC106304114, LOC106304122, LOC106304129, LOC106304143, LOC106304150, LOC106304151, LOC106304176, LOC106304182, LOC106304190, LOC106304220, LOC106304224, LOC106304231, LOC106304250, LOC106304258, LOC106304266, LOC106304301, LOC106304338, LOC106304345, LOC106304358, LOC106304403, LOC106304408, LOC106304477, LOC106304481, LOC106304497,
LOC106304517, LOC106304526, LOC106304567, LOC106304578, LOC106304583, LOC106304587, LOC106304630, LOC106304633, LOC106304692, LOC106304708, LOC106304720, LOC106304763, LOC106304775, LOC106304793, LOC106304811, LOC106304818, LOC106304824, LOC106304861, LOC106304864, LOC106304873, LOC106304906, LOC106304914, LOC106304943, LOC106304957, LOC106304960,
LOC106304961, LOC106304970, LOC106305006, LOC106305011, LOC106305029, LOC106305068, LOC106305082, LOC106305126, LOC106305129, LOC106305136, LOC106305142, LOC106305152, LOC106305156, LOC106305160, LOC106305172, LOC106305195, LOC106305205, LOC106305211, LOC106305313, LOC106305314, LOC106305318, LOC106305322, LOC106305328, LOC106305329, LOC106305365,
LOC106305373, LOC106305385, LOC106305397, LOC106305400, LOC106305425, LOC106305510, LOC106305515, LOC106305535, LOC106305540, LOC106305547, LOC106305549, LOC106305551, LOC106305554, LOC106305559, LOC106305569, LOC106305575, LOC106305597, LOC106305623, LOC106305626, LOC106305633, LOC106305641, LOC106305642, LOC106305643, LOC106305669, LOC106305670,
LOC106305695, LOC106305706, LOC106305729, LOC106305731, LOC106305733, LOC106305735, LOC106305756, LOC106305769, LOC106305790, LOC106305798, LOC106305803, LOC106305806, LOC106305865, LOC106305866, LOC106305874, LOC106305898, LOC106305901, LOC106305902, LOC106305915, LOC106305927, LOC106305930, LOC106305934, LOC106305941, LOC106305945, LOC106305962,
LOC106305977, LOC106305994, LOC106306020, LOC106306038, LOC106306048, LOC106306054, LOC106306063, LOC106306064, LOC106306077, LOC106306096, LOC106306097, LOC106306101, LOC106306105, LOC106306116, LOC106306127, LOC106306156, LOC106306170, LOC106306194, LOC106306206, LOC106306208, LOC106306213, LOC106306214, LOC106306215, LOC106306216, LOC106306249,
LOC106306288, LOC106306318, LOC106306321, LOC106306326, LOC106306339, LOC106306349, LOC106306350, LOC106306358, LOC106306364, LOC106306389, LOC106306439, LOC106306455, LOC106306458, LOC106306476, LOC106306485, LOC106306509, LOC106306550, LOC106306559, LOC106306584, LOC106306585, LOC106306588, LOC106306590, LOC106306603, LOC106306605, LOC106306608,
LOC106306626, LOC106306629, LOC106306632, LOC106306658, LOC106306673, LOC106306697, LOC106306702, LOC106306705, LOC106306713, LOC106306720, LOC106306759, LOC106306781, LOC106306789, LOC106306808, LOC106306844, LOC106306853, LOC106306867, LOC106306888, LOC106306894, LOC106306905, LOC106306929, LOC106306939, LOC106306942, LOC106306944, LOC106306947,
LOC106306948, LOC106306950, LOC106306951, LOC106306953, LOC106306978, LOC106306997, LOC106307003, LOC106307005, LOC106307016, LOC106307035, LOC106307039, LOC106307041, LOC106307042, LOC106307050, LOC106307078, LOC106307083, LOC106307084, LOC106307085, LOC106307091, LOC106307096, LOC106307118, LOC106307123, LOC106307159, LOC106307176, LOC106307177,
LOC106307195, LOC106307215, LOC106307218, LOC106307269, LOC106307282, LOC106307298, LOC106307302, LOC106307318, LOC106307335, LOC106307337, LOC106307347, LOC106307384, LOC106307391, LOC106307433, LOC106307449, LOC106307463, LOC106307479, LOC106307480, LOC106307491, LOC106307505, LOC106307523, LOC106307525, LOC106307558, LOC106307565, LOC106307579,
LOC106307604, LOC106307612, LOC106307619, LOC106307635, LOC106307643, LOC106307653, LOC106307665, LOC106307671, LOC106307682, LOC106307686, LOC106307690, LOC106307696, LOC106307719, LOC106307739, LOC106307751, LOC106307756, LOC106307763, LOC106307783, LOC106307790, LOC106307835, LOC106307847, LOC106307865, LOC106307903, LOC106307907, LOC106307913,
LOC106307946, LOC106307948, LOC106307957, LOC106307971, LOC106307993, LOC106307995, LOC106308011, LOC106308033, LOC106308046, LOC106308062, LOC106308091, LOC106308100, LOC106308108, LOC106308110, LOC106308199, LOC106308205, LOC106308320, LOC106308337, LOC106308346, LOC106308348, LOC106308414, LOC106308420, LOC106308423, LOC106308425, LOC106308427,
LOC106308462, LOC106308463, LOC106308472, LOC106308480, LOC106308510, LOC106308513, LOC106308517, LOC106308527, LOC106308541, LOC106308548, LOC106308613, LOC106308618, LOC106308619, LOC106308629, LOC106308634, LOC106308640, LOC106308657, LOC106308663, LOC106308665, LOC106308689, LOC106308692, LOC106308708, LOC106308709, LOC106308726, LOC106308728,
LOC106308733, LOC106308755, LOC106308766, LOC106308767, LOC106308777, LOC106308784, LOC106308797, LOC106308808, LOC106308811, LOC106308819, LOC106308827, LOC106308891, LOC106308896, LOC106308911, LOC106308936, LOC106308988, LOC106309000, LOC106309008, LOC106309014, LOC106309015, LOC106309022, LOC106309039, LOC106309090, LOC106309095, LOC106309120,
LOC106309142, LOC106309179, LOC106309187, LOC106309195, LOC106309233, LOC106309240, LOC106309244, LOC106309253, LOC106309284, LOC106309293, LOC106309294, LOC106309306, LOC106309307, LOC106309311, LOC106309312, LOC106309369, LOC106309370, LOC106309377, LOC106309431, LOC106309481, LOC106309484, LOC106309487, LOC106309491, LOC106309494, LOC106309495,
LOC106309508, LOC106309544, LOC106309546, LOC106309553, LOC106309563, LOC106309592, LOC106309593, LOC106309603, LOC106309627, LOC106309639, LOC106309658, LOC106309659, LOC106309667, LOC106309669, LOC106309680, LOC106309687, LOC106309707, LOC106309713, LOC106309746, LOC106309756, LOC106309778, LOC106309792, LOC106309799, LOC106309802, LOC106309809
